Pentose phosphate pathway in Marinobacter nitratireducens AK21
Subsystem of EMBL GEMs Marinobacter nitratireducens AK21, a genome-scale metabolic model of Marinobacter nitratireducens AK21. It holds 11 reactions and 9 genes.
The model file names no subsystems; reactions are grouped by the subsystem or pathway that their identifiers have in BiGG, VMH, KEGG or MetaCyc, so a group may be only a fragment of its pathway.

reaction | equation | compartment | EC | gene rule | PMID
Glucose 6-phosphate dehydrogenase | D-Glucose 6-phosphate + NADP+ ⇌ 6-phospho-D-glucono-1,5-lactone + H+ + NADPH | cytosol | 1.1.1.49 | WP_036128476.1 | -
6-phosphogluconolactonase | 6-phospho-D-glucono-1,5-lactone + H2O → 6-Phospho-D-gluconate + H+ | cytosol | 3.1.1.31 | WP_051668961.1 | -
6-phosphogluconate dehydratase | 6-Phospho-D-gluconate → 2-Dehydro-3-deoxy-D-gluconate 6-phosphate + H2O | cytosol | 4.2.1.12 | WP_036128481.1 | -
2-dehydro-3-deoxy-phosphogluconate aldolase | 2-Dehydro-3-deoxy-D-gluconate 6-phosphate → Glyceraldehyde 3-phosphate + Pyruvate | cytosol | 4.1.2.55 | WP_036128478.1 | -
Transaldolase | Glyceraldehyde 3-phosphate + Sedoheptulose 7-phosphate ⇌ D-Erythrose 4-phosphate + D-Fructose 6-phosphate | cytosol | 2.2.1.2 | WP_036128406.1 | -
Transketolase | D-Erythrose 4-phosphate + D-Xylulose 5-phosphate ⇌ D-Fructose 6-phosphate + Glyceraldehyde 3-phosphate | cytosol | 2.2.1.1 | WP_036129870.1 | -
Transketolase | Alpha-D-Ribose 5-phosphate + D-Xylulose 5-phosphate ⇌ Glyceraldehyde 3-phosphate + Sedoheptulose 7-phosphate | cytosol | 2.2.1.1 | WP_036129870.1 | -
Glucose 6 phosphate isomerase | D-Glucose 6-phosphate ⇌ Beta D glucose 6 phosphate | cytosol | 5.3.1.9 | WP_036134333.1 | -
Beta-D-Glucose-6-phosphate NADP+ 1-oxoreductase | NADP+ + Beta D glucose 6 phosphate → 6-phospho-D-glucono-1,5-lactone + H+ + NADPH | cytosol | 1.1.1.49 | WP_036128476.1 | -
Ribose-5-phosphate isomerase | Alpha-D-Ribose 5-phosphate ⇌ D-Ribulose 5-phosphate | cytosol | 5.3.1.6 | WP_036132587.1 | -
Ribulose 5-phosphate 3-epimerase | D-Ribulose 5-phosphate ⇌ D-Xylulose 5-phosphate | cytosol | 5.1.3.1 | WP_036132728.1 | -